L-serine biosynthesis in Jeotgalibaca ciconiae

Class: Amino-acid biosynthesis. Proteins placed by automatic annotation (unreviewed entries).

Sub-pathway: L-serine from 3-phospho-D-glycerate
Step 1 of 3: phosphoglycerate dehydrogenase (EC 1.1.1.95); 2-oxoglutarate reductase (EC 1.1.1.399). Genes: EJN90_00325 (A0A3Q9BIM4)
  (2R)-3-phosphoglycerate + NAD(+) = 3-phosphooxypyruvate + NADH + H(+) [RHEA:12641]
  (R)-2-hydroxyglutarate + NAD(+) = 2-oxoglutarate + NADH + H(+) [RHEA:49612]
Step 2 of 3: phosphoserine transaminase (EC 2.6.1.52). Genes: serC (EJN90_00330, A0A3Q9BIM6)
  O-phospho-L-serine + 2-oxoglutarate = 3-phosphooxypyruvate + L-glutamate [RHEA:14329]
  4-(phosphooxy)-L-threonine + 2-oxoglutarate = (R)-3-hydroxy-2-oxo-4-phosphooxybutanoate + L-glutamate [RHEA:16573]
